Ubiquinone and other terpenoid-quinone biosynthesis - Dictyostelium purpureum (cellular slime mold)
KEGG pathway dpp00130
Organism: Dictyostelium purpureum (cellular slime mold) (Eukaryotes > Protists > Amoebozoa > Dictyostelia)
Genes are placed on KEGG's reference pathway by orthology. The organism may not use every step.
Class: Metabolism > Metabolism of cofactors and vitamins

Ubiquinone biosynthesis, eukaryotes, 4-hydroxybenzoate + polyprenyl-PP => ubiquinone (module M00128, partly present)
1) 4-Hydroxybenzoate + all-trans-Polyprenyl diphosphate => 4-Hydroxy-3-polyprenylbenzoate. Reaction R05000. No gene is listed for this step.
2) 4-Hydroxy-3-polyprenylbenzoate => 3,4-Dihydroxy-5-polyprenylbenzoate. 4-Hydroxy-3-polyprenylbenzoate + 2 Reduced [2Fe-2S] ferredoxin + Oxygen + 2 H+ <=> 3,4-Dihydroxy-5-polyprenylbenzoate + 2 Oxidized [2Fe-2S] ferredoxin + H2O (R08770, EC 1.14.15.45). Catalysed by 4-hydroxy-3-polyprenylbenzoate 5-hydroxylase / 2-methoxy-6-polyprenylphenol 4-hydroxylase: DICPUDRAFT_154588.
3) 3,4-Dihydroxy-5-polyprenylbenzoate => 3-Methoxy-4-hydroxy-5-polyprenylbenzoate. 3,4-Dihydroxy-5-polyprenylbenzoate + S-Adenosyl-L-methionine <=> 3-Methoxy-4-hydroxy-5-polyprenylbenzoate + S-Adenosyl-L-homocysteine (R08771, EC 2.1.1.114). Catalysed by polyprenyldihydroxybenzoate methyltransferase / 3-demethylubiquinol 3-O-methyltransferase: DICPUDRAFT_10678.
4) 3-Methoxy-4-hydroxy-5-polyprenylbenzoate => 2-Polyprenyl-6-methoxyphenol. 3-Methoxy-4-hydroxy-5-polyprenylbenzoate <=> 2-Polyprenyl-6-methoxyphenol + CO2 (R08772, EC 4.1.1.130). Catalysed by 4-hydroxy-3-methoxy-5-polyprenylbenzoate decarboxylase: DICPUDRAFT_96941.
5) 2-Polyprenyl-6-methoxyphenol => 2-Methoxy-6-all-trans-polyprenyl-1,4-benzoquinol. 2-Polyprenyl-6-methoxyphenol + 2 Reduced [2Fe-2S] ferredoxin + Oxygen + 2 H+ <=> 2-Methoxy-6-all-trans-polyprenyl-1,4-benzoquinol + 2 Oxidized [2Fe-2S] ferredoxin + H2O (R13426, EC 1.14.15.46). Catalysed by 4-hydroxy-3-polyprenylbenzoate 5-hydroxylase / 2-methoxy-6-polyprenylphenol 4-hydroxylase: DICPUDRAFT_154588.
6) 2-Methoxy-6-all-trans-polyprenyl-1,4-benzoquinol => 5-Methoxy-2-methyl-3-(all-trans-polyprenyl)benzene-1,4-diol. S-Adenosyl-L-methionine + 2-Methoxy-6-all-trans-polyprenyl-1,4-benzoquinol <=> S-Adenosyl-L-homocysteine + 5-Methoxy-2-methyl-3-(all-trans-polyprenyl)benzene-1,4-diol (R09737, EC 2.1.1.201). Catalysed by 2-methoxy-6-polyprenyl-1,4-benzoquinol methylase: DICPUDRAFT_54286.
7) 5-Methoxy-2-methyl-3-(all-trans-polyprenyl)benzene-1,4-diol <=> 2-Polyprenyl-3-methyl-6-methoxy-1,4-benzoquinone. Reaction R13456. No gene is listed for this step.
8) 2-Polyprenyl-3-methyl-6-methoxy-1,4-benzoquinone => 2-Polyprenyl-3-methyl-5-hydroxy-6-methoxy-1,4-benzoquinone. 2-Polyprenyl-3-methyl-6-methoxy-1,4-benzoquinone + NADH + Oxygen <=> 2-Polyprenyl-3-methyl-5-hydroxy-6-methoxy-1,4-benzoquinone + NAD+ + H2O (R13408, EC 1.14.13.253). Catalysed by 3-demethoxyubiquinone 3-hydroxylase (NADH): DICPUDRAFT_92759.
9) 2-Polyprenyl-3-methyl-5-hydroxy-6-methoxy-1,4-benzoquinone <=> Ubiquinone. 2-Polyprenyl-3-methyl-5-hydroxy-6-methoxy-1,4-benzoquinone + S-Adenosyl-L-methionine <=> Ubiquinone + S-Adenosyl-L-homocysteine (R08781, EC 2.1.1.64). Catalysed by polyprenyldihydroxybenzoate methyltransferase / 3-demethylubiquinol 3-O-methyltransferase: DICPUDRAFT_10678.

Further reactions
* L-Tyrosine => 3-(4-Hydroxyphenyl)pyruvate. L-Tyrosine + 2-Oxoglutarate <=> 3-(4-Hydroxyphenyl)pyruvate + L-Glutamate (R00734, EC 2.6.1.5). Catalysed by tyrosine aminotransferase: DICPUDRAFT_32147.
* 3-(4-Hydroxyphenyl)pyruvate => Homogentisate. 3-(4-Hydroxyphenyl)pyruvate + Oxygen <=> Homogentisate + CO2 (R02521, EC 1.13.11.27). Catalysed by 4-hydroxyphenylpyruvate dioxygenase: DICPUDRAFT_91266, DICPUDRAFT_97354.
* 4-Coumarate => p-Coumaroyl-CoA. ATP + 4-Coumarate + CoA <=> AMP + Diphosphate + p-Coumaroyl-CoA (R01616, EC 6.2.1.12). Catalysed by 4-coumarate--CoA ligase: DICPUDRAFT_147305, DICPUDRAFT_26531, DICPUDRAFT_36508, DICPUDRAFT_88289.
* 2-Hexaprenyl-3-methyl-5-hydroxy-6-methoxy-1,4-benzoquinone => Ubiquinone. 2-Hexaprenyl-3-methyl-5-hydroxy-6-methoxy-1,4-benzoquinone + S-Adenosyl-L-methionine <=> Ubiquinone-6 + S-Adenosyl-L-homocysteine (R02175, EC 2.1.1.64). Catalysed by polyprenyldihydroxybenzoate methyltransferase / 3-demethylubiquinol 3-O-methyltransferase: DICPUDRAFT_10678.
* S-Adenosyl-L-methionine + 3-Demethylubiquinone-9 <=> S-Adenosyl-L-homocysteine + Ubiquinone-9 (R07235, EC 2.1.1.64). Catalysed by polyprenyldihydroxybenzoate methyltransferase / 3-demethylubiquinol 3-O-methyltransferase: DICPUDRAFT_10678.
* 2-Polyprenyl-6-methoxyphenol + Oxygen <=> 2-Polyprenyl-6-methoxy-1,4-benzoquinone + H2O (R08773, EC 1.14.13.-). Catalysed by 4-hydroxy-3-polyprenylbenzoate 5-hydroxylase / 2-methoxy-6-polyprenylphenol 4-hydroxylase: DICPUDRAFT_154588.
* 2-Polyprenyl-6-methoxy-1,4-benzoquinone + S-Adenosyl-L-methionine <=> 2-Polyprenyl-3-methyl-6-methoxy-1,4-benzoquinone + S-Adenosyl-L-homocysteine (R08774). Catalysed by 2-methoxy-6-polyprenyl-1,4-benzoquinol methylase: DICPUDRAFT_54286.
